Organism: Catharanthus roseus
Source: CroseusCyc enzyme list, placed on PMN pathways by enzyme name (computationally predicted pathway/genome database)

Steps:
1. DIBOA-β-D-glucoside + dioxygen + 2-oxoglutarate => TRIBOA-β-D-glucoside + succinate + CO2 (EC 1.14.11.59)
   enzyme: DIMBOA-glucoside dioxygenase, encoded by CRO_130969
2. S-adenosyl-L-methionine + TRIBOA-β-D-glucoside => DIMBOA-β-D-glucoside + S-adenosyl-L-homocysteine + H+ (EC 2.1.1.241)
   no enzyme is linked to this step in the database

Genes (1): CRO_130969

Pathway name: DIMBOA-glucoside biosynthesis

Identifier: PWY-6950
Synonyms: DIMBOA biosynthesis
Pathway class: Phytoalexin Biosynthesis
Linked pathways: DIMBOA-β-D-glucoside -> S-adenosyl-L-methionine + DIMBOA-β-D-glucoside => H+ + HMDBOA-Glc + S-adenosyl-L-homocysteine; DIBOA-glucoside biosynthesis
Expected taxonomic range: Magnoliopsida
Expected taxonomic range: Magnoliopsida
References: PMID 18192444, 12359519, 19577780, 10804466, 12239364

Summary (from the reference record of this pathway):
General Background Benzoxazinoids were identified in the early 1960s as secondary metabolites of the grasses (including the major agricultural crops maize (Zea mays), wheat (Triticum aestivum), and rye (Secale cereale)) that function as natural pesticides and exhibit allelopathic properties [PMID 10804466]. Benzoxazinoids are synthesized in two subfamilies of the Poaceae and sporadically in single species of the dicots [PMID 19577780]. They play an important role in defense against pests such as insects, pathogenic fungi and bacteria. The most common benzoxazinoids are DIBOA and DIMBOA. Since the aglycone benzoxazinoids are autotoxic, they are stored in glucosylated forms that have reduced chemical reactivity [PMID 10804466]. The glucosides are stored in the vacuoles [PMID 12239364]. This allows the plants to store the toxic compounds in anticipation of pathogen attacks, prompting the suggestion to name these compounds "phytoanticipins". For the sythesis of DIBOA-β-D-glucoside, please see DIBOA-glucoside biosynthesis. About This Pathway While DIBOA is the main benzoxazinoid in some plants, including barley, in most other benzoxazinoid-producing plants, such as maize, DIBOA-β-D-glucoside is further converted to DIMBOA-β-D-glucoside [PMID 19577780] by a two-step hydroxylation/methylation at position C7, catalyzed by Bx6 and Bx7, respectively [PMID 18192444]. In addition, DIMBOA-β-D-glucoside has been reported to be further methylated in maize into HMDBOA-glucoside [PMID 12359519]. HMDBOA-glucoside is relatively lipophilic amongst benzoxazinoid glucosides, a property that may affect its absorption by pathogens at the site of interaction [PMID 12359519]. A number of defense reaction elicitors (chitin and chitosan fragments, heavy metal ions such as copper and jasmonic acid) have been shown to lead to the production of HDMBOA-glucoside in wheat, maize and Job's Tears plants [PMID 11314951, 12359519].
